Lipoprotein biosynthesis (diacylglyceryl transfer) in Seonamhaeicola sediminis

Class: Protein modification. Proteins placed by automatic annotation (unreviewed entries).

Member: phosphatidylglycerol--prolipoprotein diacylglyceryl transferase (EC 2.5.1.145). Genes: lgt (E1J38_014685, A0A562Y8J5), lgt (E1J38_006595, A0A562YCX0)
  L-cysteinyl-[prolipoprotein] + a 1,2-diacyl-sn-glycero-3-phospho-(1'-sn-glycerol) = an S-1,2-diacyl-sn-glyceryl-L-cysteinyl-[prolipoprotein] + sn-glycerol 1-phosphate + H(+) [RHEA:56712]
